Organism: Arthrobacter nitrophenolicus. Proteins placed by automatic annotation (unreviewed entries).

Member: coproporphyrinogen III oxidase (coproporphyrin-forming) (EC 1.3.3.15). Genes: G205_10368 (L8TS00)
  coproporphyrinogen III + 3 O2 = coproporphyrin III + 3 H2O2 [RHEA:43436]
Member: coproporphyrin ferrochelatase (EC 4.99.1.9). Genes: hemH (G205_10353, L8TPL9)
  Fe-coproporphyrin III + 2 H(+) = coproporphyrin III + Fe(2+) [RHEA:49572]

Pathway: protoheme biosynthesis (porphyrin-containing compound metabolism) in Arthrobacter nitrophenolicus.
